MapMan bin: Photosynthesis > calvin cycle > ribulose-1,5-bisphosphat carboxylase/oxygenase (RuBisCo) activity > RuBisCo assembly > CPN60 chaperonin heterodimer > subunit alpha
Species: Eucalyptus grandis
Database: MapMan bin assignment (PLAZA 5.0)
Identifier: 1.2.1.2.1.1
Parent bin: Photosynthesis > calvin cycle > ribulose-1,5-bisphosphat carboxylase/oxygenase (RuBisCo) activity > RuBisCo assembly > CPN60 chaperonin heterodimer

Genes assigned to this bin (2):
- LOC104442447 (chaperonin 60 subunit alpha 2, chloroplastic)
- LOC104432900 (ruBisCO large subunit-binding protein subunit alpha)
